Organism: Afipia massiliensis. Proteins placed by automatic annotation (unreviewed entries).

Sub-pathway: heme A from heme O
Step 1 of 1: heme a synthase (EC 1.17.99.9). Genes: ctaA (YH63_016830, A0A4V6BGS7)
  Fe(II)-heme o + 2 A + H2O = Fe(II)-heme a + 2 AH2 [RHEA:63388]

Pathway: heme A biosynthesis (porphyrin-containing compound metabolism) in Afipia massiliensis.
